A KEGG organism pathway
Organism: Pengzhenrongella phosphoraccumulans (Prokaryotes > Bacteria > Actinomycetota > Pengzhenrongella)
Projected from a reference pathway through KEGG orthologs, so not all of it need apply to this organism.

Genes:
- secY (VTA80_12425): (GenBank) preprotein translocase subunit SecY [K03076]
- secE (VTA80_12260): (GenBank) preprotein translocase subunit SecE [K03073]
- secG (VTA80_00640): (GenBank) preprotein translocase subunit SecG [K03075]
- secD (VTA80_19985): (GenBank) protein translocase subunit SecD [K03072]
- secF (VTA80_19995): (GenBank) protein translocase subunit SecF [K03074]
- yidC (VTA80_09230): (GenBank) membrane protein insertase YidC [K03217]
- yidC (VTA80_11085): (GenBank) membrane protein insertase YidC [K03217]
- secA (VTA80_14530): (GenBank) preprotein translocase subunit SecA [K03070; EC 7.4.2.8]
- ffh (VTA80_17180): (GenBank) signal recognition particle protein [K03106; EC 3.6.5.4]
- ffs (VTA80_11145): (GenBank) signal recognition particle sRNA small type [K01983]
- ftsY (VTA80_17160): (GenBank) signal recognition particle-docking protein FtsY [K03110]
- arsA (VTA80_21670): (GenBank) arsenical pump-driving ATPase [K01551; EC 7.3.2.7, 7.3.-.-]
- tatA (VTA80_20895): (GenBank) Sec-independent protein translocase subunit TatA [K03116]
- VTA80_05005: twin-arginine translocase TatA/TatE family subunit [K03117]
- tatC (VTA80_20890): (GenBank) twin-arginine translocase subunit TatC [K03118]
- lepB (VTA80_17210): (GenBank) signal peptidase I [K03100; EC 3.4.21.89]
- VTA80_17880: signal peptidase II [K03101; EC 3.4.23.36]
- VTA80_06100: signal peptidase I [K13280; EC 3.4.21.89]
- VTA80_06610: signal peptidase I [K13280; EC 3.4.21.89]
- VTA80_07520: signal peptidase I [K13280; EC 3.4.21.89]
- VTA80_19980

The pathway described above: Protein export - Pengzhenrongella phosphoraccumulans
KEGG pathway pphp03060
Class: Genetic Information Processing > Folding, sorting and degradation
